MapMan bin: RNA biosynthesis > transcriptional regulation > transcription factor (TCP)
Species: Beta vulgaris
Database: MapMan bin assignment (PLAZA 5.0)
Identifier: 15.5.19
Parent bin: RNA biosynthesis > transcriptional regulation

Genes assigned to this bin (14):
EL10Ac2g04612, EL10Ac3g05735, EL10Ac5g10982, EL10Ac5g11150, EL10Ac5g11248, EL10Ac6g13184, EL10Ac6g13542, EL10Ac6g14508, EL10Ac6g15439, EL10Ac7g16558, EL10Ac8g19637, EL10Ac8g20487, EL10Ac9g20864, EL10Ac9g22977
